D-alanine biosynthesis in Solilutibacter tolerans

Class: Amino-acid biosynthesis. Proteins placed by automatic annotation (unreviewed entries).

Sub-pathway: D-alanine from L-alanine
Step 1 of 1: alanine racemase (EC 5.1.1.1). Genes: SAMN05421546_2032 (A0A1N6WDZ5)
  L-alanine = D-alanine [RHEA:20249]
